MapMan bin: Protein homeostasis > ubiquitin-proteasome system > ubiquitin-fold protein conjugation > Cullin-based ubiquitylation complexes > SKP1-CUL1-FBX (SCF) E3 ubiquitin ligase complexes > UBQ-E2-recruiting component RBX1
Species: Solanum tuberosum
Database: MapMan bin assignment (PLAZA 5.0)
Identifier: 19.2.2.8.1.3
Parent bin: Protein homeostasis > ubiquitin-proteasome system > ubiquitin-fold protein conjugation > Cullin-based ubiquitylation complexes > SKP1-CUL1-FBX (SCF) E3 ubiquitin ligase complexes

Genes assigned to this bin (1):
- LOC102595356 (RING-box protein 1-like)
